A KEGG organism pathway
Organism: Paramecium tetraurelia (Eukaryotes > Protists > Alveolates > Ciliates)
Derived from the reference map by orthology, which does not show that the pathway is active here.

Interactions and regulation (reference wiring, genes placed by orthology)
* Key: -> activation, -| inhibition, => induced expression, =| repressed expression, --- binding, -+- dissociation, ..> indirect effect, -/- lost interaction, ... state change.
* GSPATT00006451001 [NCBP1]/GSPATT00009753001 [NCBP1] --- GSPATT00018340001 [NCBP2]/GSPATT00018795001 [NCBP2]; GSPATT00037251001 [UPF1]
* the complex of GSPATT00028787001 [CPSF3] + GSPATT00012461001 [CPSF2] + GSPATT00001815001 [CPSF4]/GSPATT00017711001 [CPSF4] --- the complex of GSPATT00022446001 [PFS2]/GSPATT00036303001 [PFS2] + GSPATT00006409001 [WDR82]/GSPATT00006781001 [WDR82]/GSPATT00009719001 [WDR82] + GSPATT00001456001 [PPP1C] group (GSPATT00001456001 [PPP1C], GSPATT00009319001 [PPP1C], GSPATT00016140001 [PPP1C], GSPATT00018642001 [PPP1C], GSPATT00018961001 [PPP1C], GSPATT00019813001 [PPP1C], GSPATT00024493001 [PPP1C], GSPATT00027449001 [PPP1C], GSPATT00032262001 [PPP1C], GSPATT00034294001 [PPP1C], GSPATT00034702001 [PPP1C], GSPATT00034842001 [PPP1C], GSPATT00037515001 [PPP1C])
* GSPATT00015624001 [ETF1]/GSPATT00028882001 [ETF1]/GSPATT00035861001 [ETF1] --- the complex of GSPATT00037251001 [UPF1] + GSPATT00017015001 [UPF2]
* the complex of GSPATT00037251001 [UPF1] + GSPATT00017015001 [UPF2] --- GSPATT00024524001 [ERF3]
* GSPATT00024524001 [ERF3] --- GSPATT00004209001 [PABPC] group (GSPATT00004209001 [PABPC], GSPATT00010168001 [PABPC], GSPATT00018271001 [PABPC], GSPATT00024687001 [PABPC], GSPATT00028250001 [PABPC], GSPATT00029048001 [PABPC], GSPATT00030569001 [PABPC], GSPATT00032450001 [PABPC], GSPATT00033987001 [PABPC], GSPATT00035038001 [PABPC], GSPATT00036448001 [PABPC], GSPATT00037691001 [PABPC])
* GSPATT00029921001 [HBS1] --- GSPATT00031835001 [PELO]

Genes
* GSPATT00006451001: hypothetical protein [K12882]
* GSPATT00009753001: hypothetical protein [K12882]
* GSPATT00018340001: hypothetical protein [K12883]
* GSPATT00018795001: hypothetical protein [K12883]
* GSPATT00001994001: hypothetical protein [K12876]
* GSPATT00005114001: hypothetical protein [K12876]
* GSPATT00027102001: hypothetical protein [K12876]
* GSPATT00014236001: hypothetical protein [K12877]
* GSPATT00029413001: hypothetical protein [K12877]
* GSPATT00035625001: hypothetical protein [K12877]
* GSPATT00037128001: hypothetical protein [K12877]
* GSPATT00028099001: hypothetical protein [K13025; EC 5.6.2.7]
* GSPATT00029794001: hypothetical protein [K13025; EC 5.6.2.7]
* GSPATT00012102001: hypothetical protein [K14324]
* GSPATT00015534001: hypothetical protein [K14324]
* GSPATT00031750001: hypothetical protein [K12881]
* GSPATT00001774001: hypothetical protein [K12812; EC 5.6.2.7]
* GSPATT00005317001: hypothetical protein [K12812; EC 5.6.2.7]
* GSPATT00009104001: hypothetical protein [K12812; EC 5.6.2.7]
* GSPATT00025153001: hypothetical protein [K12812; EC 5.6.2.7]
* GSPATT00006374001: hypothetical protein [K13171]
* GSPATT00009687001: hypothetical protein [K13171]
* GSPATT00017945001: hypothetical protein [K00565; EC 2.1.1.56]
* GSPATT00017006001: hypothetical protein [K14396]
* GSPATT00035316001: hypothetical protein [K14396]
* GSPATT00001041001: hypothetical protein [K14376; EC 2.7.7.19]
* GSPATT00024056001: hypothetical protein [K14376; EC 2.7.7.19]
* GSPATT00026518001: hypothetical protein [K14376; EC 2.7.7.19]
* GSPATT00023555001: hypothetical protein [K14399; EC 2.7.1.78]
* GSPATT00012461001: hypothetical protein [K14402]
* GSPATT00028787001: hypothetical protein [K14403; EC 3.1.27.-]
* GSPATT00001815001: hypothetical protein [K14404]
* GSPATT00017711001: hypothetical protein [K14404]
* GSPATT00022446001: hypothetical protein [K15542]
* GSPATT00036303001: hypothetical protein [K15542]
* GSPATT00006409001: hypothetical protein [K14962]
* GSPATT00006781001: hypothetical protein [K14962]
* GSPATT00009719001: hypothetical protein [K14962]
* GSPATT00001456001: hypothetical protein [K06269; EC 3.1.3.16]
* GSPATT00009319001: hypothetical protein [K06269; EC 3.1.3.16]
* GSPATT00016140001: hypothetical protein [K06269; EC 3.1.3.16]
* GSPATT00018642001: hypothetical protein [K06269; EC 3.1.3.16]
* GSPATT00018961001: hypothetical protein [K06269; EC 3.1.3.16]
* GSPATT00019813001: hypothetical protein [K06269; EC 3.1.3.16]
* GSPATT00024493001: hypothetical protein [K06269; EC 3.1.3.16]
* GSPATT00027449001: hypothetical protein [K06269; EC 3.1.3.16]
* GSPATT00032262001: hypothetical protein [K06269; EC 3.1.3.16]
* GSPATT00034294001: hypothetical protein [K06269; EC 3.1.3.16]
* GSPATT00034702001: hypothetical protein [K06269; EC 3.1.3.16]
* GSPATT00034842001: hypothetical protein [K06269; EC 3.1.3.16]
* GSPATT00037515001: hypothetical protein [K06269; EC 3.1.3.16]
* GSPATT00004209001: hypothetical protein [K13126]
* GSPATT00010168001: hypothetical protein [K13126]
* GSPATT00018271001: hypothetical protein [K13126]
* GSPATT00024687001: hypothetical protein [K13126]
* GSPATT00028250001: hypothetical protein [K13126]
* GSPATT00029048001: hypothetical protein [K13126]
* GSPATT00030569001: hypothetical protein [K13126]
* GSPATT00032450001: hypothetical protein [K13126]
* GSPATT00033987001: hypothetical protein [K13126]
* GSPATT00035038001: hypothetical protein [K13126]
* GSPATT00036448001: hypothetical protein [K13126]
* GSPATT00037691001: hypothetical protein [K13126]
* GSPATT00015624001: hypothetical protein [K03265]
* GSPATT00028882001: hypothetical protein [K03265]
* GSPATT00035861001: hypothetical protein [K03265]
* GSPATT00024524001: hypothetical protein [K03267]
* GSPATT00037251001: hypothetical protein [K14326; EC 5.6.2.5, 5.6.2.3]
* GSPATT00017015001: hypothetical protein [K14327]
* GSPATT00000061001: hypothetical protein [K04382; EC 3.1.3.16]
* GSPATT00001010001: hypothetical protein [K04382; EC 3.1.3.16]
* GSPATT00002246001: hypothetical protein [K04382; EC 3.1.3.16]
* GSPATT00003423001: hypothetical protein [K04382; EC 3.1.3.16]
* GSPATT00006429001: hypothetical protein [K04382; EC 3.1.3.16]
* GSPATT00006706001: hypothetical protein [K04382; EC 3.1.3.16]
* GSPATT00008828001: hypothetical protein [K04382; EC 3.1.3.16]
* GSPATT00009733001: hypothetical protein [K04382; EC 3.1.3.16]
* GSPATT00011464001: hypothetical protein [K04382; EC 3.1.3.16]
* GSPATT00016101001: hypothetical protein [K04382; EC 3.1.3.16]
* GSPATT00030387001: hypothetical protein [K04382; EC 3.1.3.16]
* GSPATT00032884001: hypothetical protein [K04382; EC 3.1.3.16]
* GSPATT00032885001: hypothetical protein [K04382; EC 3.1.3.16]
* PTMB.417c: Serine/threonine protein phosphatase PP2A catalytic subunit [K04382; EC 3.1.3.16]
* GSPATT00001147001: hypothetical protein [K03456]
* GSPATT00002874001: hypothetical protein [K03456]
* GSPATT00002953001: hypothetical protein [K03456]
* GSPATT00004660001: hypothetical protein [K03456]
* GSPATT00010593001: hypothetical protein [K03456]
* GSPATT00016363001: hypothetical protein [K03456]
* GSPATT00019625001: hypothetical protein [K03456]
* GSPATT00022726001: hypothetical protein [K03456]
* GSPATT00028318001: hypothetical protein [K03456]
* GSPATT00029690001: hypothetical protein [K03456]
* GSPATT00031941001: hypothetical protein [K03456]
* GSPATT00033750001: hypothetical protein [K03456]
* GSPATT00035759001: hypothetical protein [K03456]
* GSPATT00014083001: hypothetical protein [K04354]
* GSPATT00025429001: hypothetical protein [K04354]
* GSPATT00028014001: hypothetical protein [K04354]
* GSPATT00031606001: hypothetical protein [K04354]
* GSPATT00000343001: hypothetical protein [K11583]
* GSPATT00000786001: hypothetical protein [K11583]
* GSPATT00007128001: hypothetical protein [K11583]
* GSPATT00008604001: hypothetical protein [K11583]
* GSPATT00016538001: hypothetical protein [K11583]
* PTMB.180c: Phosphatase regulatory subunit [K11583]
* GSPATT00005308001: hypothetical protein [K11584]
* GSPATT00009114001: hypothetical protein [K11584]
* GSPATT00025151001: hypothetical protein [K11584]
* GSPATT00029921001: hypothetical protein [K14416]
* GSPATT00031835001: hypothetical protein [K06965]

Name of this pathway: mRNA surveillance pathway - Paramecium tetraurelia
KEGG pathway ptm03015
Class: Genetic Information Processing > Translation

The mRNA surveillance pathway is a quality control mechanism that detects and degrades abnormal mRNAs. These pathways include nonsense-mediated mRNA decay (NMD), nonstop mRNA decay (NSD), and no-go decay (NGD). NMD is a mechanism that eliminates mRNAs containing premature translation-termination codons (PTCs). In vertebrates, PTCs trigger efficient NMD when located upstream of an exon junction complex (EJC). Upf3, together with Upf1 and Upf2, may signal the presence of the PTC to the 5'end of the transcript, resulting in decapping and rapid exonucleolytic digestion of the mRNA. In the NSD pathway, which targets mRNAs lacking termination codons, the ribosome is believed to translate through the 3' untranslated region and stall at the end of the poly(A) tail. NSD involves an eRF3-like protein, Ski7p, which is hypothesized to bind the empty A site of the ribosome and recruit the exosome to degrade the mRNA from the 3' end. NGD targets mRNAs with stalls in translation elongation for endonucleolytic cleavage in a process involving the Dom34 and Hbs1 proteins.
